Protein biosynthesis > organelle machinery > plastidial ribosome > large ribosomal subunit proteome > component psRPL10 or mtRPL10
Marchantia polymorpha, MapMan bin assignment (PLAZA 5.0)

Identifier: 17.7.2.1.8
Parent bin: Protein biosynthesis > organelle machinery > plastidial ribosome > large ribosomal subunit proteome

Genes assigned to this bin (1):
- Mapoly0115s0051
